One subsystem of Chlorella Ohadii GEM (fayazsoleymani/c_ohadii_GEM), a genome-scale metabolic model of Chlorella ohadii: 3 reactions and 3 genes.

reaction | equation | compartment | EC | gene rule | PMID
diphthinemdashammonia ligase | ammonium + DIPHTINE + ATP → AMP + DIPHTHAMIDE + diphosphate + H+ | cytoplasm | 6.3.1.14 | KAI7841352.1 | -
2-(3-amino-3-carboxypropyl)histidine synthase | S-adenosyl-L-methionine + eEF-2-Histidines → 2-3-CARBOXY-3-AMINOPROPYL-L-HISTIDINE + H+ + S-methyl-5'-thioadenosine | cytoplasm | 2.5.1.108 | KAI7838390.1 | -
diphthine synthase | 2-3-CARBOXY-3-AMINOPROPYL-L-HISTIDINE + 4 S-adenosyl-L-methionine → 4 S-adenosyl-L-homocysteine + Diphthine-methyl-ester-EF2 + 3 H+ | cytoplasm | 2.1.1.314 | KAI7835729.1 | -

Genes: KAI7841352.1, KAI7838390.1, KAI7835729.1

Subsystem: diphthamide biosynthesis II (eukaryotes)